Proline degradation in Herbinix luporum SD1D

Genome GCF_900070325.1 (Clostridia); 1 of 2 orthologous groups present.

- AdhE, Succinate-semialdehyde dehydrogenase (COG1012; EC 1.2.1.16): SD1D_RS02570 (WP_058257472.1, 453 aa), SD1D_RS11225 (WP_058258995.1, 872 aa)
  (1) succinate semialdehyde + NADP(+) + H2O = succinate + NADPH + 2 H(+). (2) succinate semialdehyde + NAD(+) + H2O = succinate + NADH + 2 H(+)
Not found in this genome: PutA (COG0506)
